Pathway: Arabinogalactan biosynthesis - Mycobacterium - Sanguibacter sp. HDW7
KEGG pathway sanw00572
Organism: Sanguibacter sp. HDW7 (Prokaryotes > Bacteria > Actinomycetota > Sanguibacter)
Derived from the reference map by orthology, which does not show that the pathway is active here.
Class: Metabolism > Glycan biosynthesis and metabolism

Galactofuranan biosynthesis, decaprenyl phosphate + UDP-GlcNAc (+ dTDP-Rha/UDP-Galf) => GL-5 (module M00888, partly present):
Step 1: Decaprenol phosphate + UDP-N-acetyl-D-glucosamine => GlcNAc-pyrophosphoryldecaprenol. UDP-N-acetyl-D-glucosamine + Decaprenol phosphate <=> UMP + GlcNAc-pyrophosphoryldecaprenol (R12075, EC 2.7.8.35). Catalysed by UDP-GlcNAc:undecaprenyl-phosphate/decaprenyl-phosphate GlcNAc-1-phosphate transferase: G7063_10500.
Step 2: GlcNAc-pyrophosphoryldecaprenol + dTDP-L-rhamnose => Rhamnosyl-N-acetyl-glucosaminyl-decaprenyl diphosphate. Reaction R12077. No gene is listed for this step.
Step 3: Rhamnosyl-N-acetyl-glucosaminyl-decaprenyl diphosphate + UDP-alpha-D-galactofuranose => Glycolipid 3. UDP-alpha-D-galactofuranose + Rhamnosyl-N-acetyl-glucosaminyl-decaprenyl diphosphate <=> UDP + Glycolipid 3 (R12078, EC 2.4.1.287). Catalysed by rhamnopyranosyl-N-acetylglucosaminyl-diphospho-decaprenol beta-1,3/1,4-galactofuranosyltransferase: G7063_03865.
Step 4: Glycolipid 3 => Glycolipid 4. UDP-alpha-D-galactofuranose + Glycolipid 3 <=> UDP + Glycolipid 4 (R12079, EC 2.4.1.287). Catalysed by rhamnopyranosyl-N-acetylglucosaminyl-diphospho-decaprenol beta-1,3/1,4-galactofuranosyltransferase: G7063_03865.
Step 5: Glycolipid 4 => Glycolipid 5. UDP-alpha-D-galactofuranose + Glycolipid 4 <=> UDP + Glycolipid 5 (R12080, EC 2.4.1.288). Catalysed by galactofuranosylgalactofuranosylrhamnosyl-N-acetylglucosaminyl-diphospho-decaprenol beta-1,5/1,6-galactofuranosyltransferase: G7063_03880.
